Protein ubiquitination in Fusarium sporotrichioides

Class: Protein modification. Proteins placed by automatic annotation (unreviewed entries).

Other members. Genes: FSPOR_11091 (A0A395RI23), FSPOR_10907 (A0A395RJ15), FSPOR_10710 (A0A395RJS6), FSPOR_9863 (A0A395RN28), FSPOR_9787 (A0A395RNS8), FSPOR_9499 (A0A395RPY2), FSPOR_7970 (A0A395RWX1), FSPOR_7287 (A0A395RZB4), FSPOR_7170 (A0A395S0E1), FSPOR_6626 (A0A395S270), FSPOR_5320 (A0A395S7S1), FSPOR_4790 (A0A395SA86), FSPOR_4416 (A0A395SBY1), FSPOR_4083 (A0A395SD72), FSPOR_3947 (A0A395SE09), FSPOR_1517 (A0A395SMZ7), FSPOR_574 (A0A395SU65)
